Glycine biosynthesis in Runella slithyformis DSM 19594

Class: Amino-acid biosynthesis. Proteins placed by automatic annotation (unreviewed entries).

Sub-pathway: glycine from L-serine
Step 1 of 1: glycine hydroxymethyltransferase (EC 2.1.2.1). Genes: glyA (Runsl_1492, A0A7U3ZIS0)
  (6R)-5,10-methylene-5,6,7,8-tetrahydrofolate + glycine + H2O = (6S)-5,6,7,8-tetrahydrofolate + L-serine [RHEA:15481]
